Pathway: Quorum sensing - Streptococcus sp. NPS 308
KEGG pathway strn02024
Organism: Streptococcus sp. NPS 308 (Prokaryotes > Bacteria > Bacilli > Streptococcus)
Projected from a reference pathway through KEGG orthologs, so not all of it need apply to this organism.
Class: Cellular Processes > Cellular community - prokaryotes

[Interactions and regulation (reference wiring, genes placed by orthology)]
comC1 is linked to SNAG_1898 [comD] via CSP/CSP.
SNAG_1898 [comD] activates agrA by phosphorylation.
agrA induces expression of comC1, SNAG_1898 [comD] and agrA.
agrA indirectly activates SNAG_0265 [comX1_2].
Oxygen activates arlS.
arlS activates arlR_1 by phosphorylation.
arlR_1 represses expression of comC1, SNAG_1898 [comD] and agrA.
SNAG_0185 [comR]/SNAG_0256 [comR]/SNAG_0257 [comR] induces expression of SNAG_0265 [comX1_2].
luxS is linked to R-THMF (relation type not given).

[Genes]
luxS (SNAG_1609): S-ribosylhomocysteine lyase [K07173; EC 4.4.1.21]
trpE (SNAG_0481): anthranilate synthase component 1 [K01657; EC 4.1.3.27]
pabA (SNAG_0482): aminodeoxychorismate/anthranilate synthase component 2 [K01658; EC 4.1.3.27]
aroG (SNAG_0535): phospho-2-dehydro-3-deoxyheptonate aldolase, Phe-sensitive [K01626; EC 2.5.1.54]
aroF (SNAG_0536): phospho-2-dehydro-3-deoxyheptonate aldolase, Tyr-sensitive [K01626; EC 2.5.1.54]
braC (SNAG_1351): leucine-, isoleucine-, valine-, threonine-, and alanine-binding protein precursor [K01999]
livH_2 (SNAG_1350): high-affinity branched-chain amino acid transport system permease protein LivH [K01997]
livH_1 (SNAG_1349): high-affinity branched-chain amino acid transport system permease protein LivH [K01998]
lptB (SNAG_1348): lipopolysaccharide export system ATP-binding protein LptB [K01995]
livF (SNAG_1347): high-affinity branched-chain amino acid transport ATP-binding protein LivF [K01996]
SNAG_1636: YSIRK type signal peptide [K20276]
comC1 (SNAG_1899): competence-stimulating peptide type 1 precursor [K12415]
lagD (SNAG_0095): lactococcin-G-processing and transport ATP-binding protein LagD [K12292; EC 3.4.22.-]
lcnD (SNAG_0096): lactococcin A secretion protein LcnD [K12293]
SNAG_1898: sensory histidine kinase DcuS [K12294; EC 2.7.13.3]
agrA (SNAG_1897): accessory gene regulator protein A [K12295]
arlS (SNAG_1195): signal transduction histidine-protein kinase ArlS [K14982; EC 2.7.13.3]
arlR_1 (SNAG_1196): response regulator ArlR [K14983]
sarA_1 (SNAG_0305): oligopeptide-binding protein SarA precursor [K15580]
amiA_1 (SNAG_0333): oligopeptide-binding protein AmiA precursor [K15580]
sarA_2 (SNAG_0630): oligopeptide-binding protein SarA precursor [K15580]
sarA_3 (SNAG_1588): oligopeptide-binding protein SarA precursor [K15580]
sarA_4 (SNAG_1605): oligopeptide-binding protein SarA precursor [K15580]
amiA_2 (SNAG_1606): oligopeptide-binding protein AmiA precursor [K15580]
dppB (SNAG_0334): dipeptide transport system permease protein DppB [K15581]
oppC (SNAG_0335): oligopeptide transport system permease protein OppC [K15582]
oppD (SNAG_0336): oligopeptide transport ATP-binding protein OppD [K15583]
oppF (SNAG_0337): oligopeptide transport ATP-binding protein OppF [K10823]
SNAG_0185: anaerobic benzoate catabolism transcriptional regulator [K20342]
SNAG_0256: anaerobic benzoate catabolism transcriptional regulator [K20342]
SNAG_0257: anaerobic benzoate catabolism transcriptional regulator [K20342]
SNAG_0265: hypothetical protein [K12296]
SNAG_0769: helix-turn-helix domain protein [K20374]
lacD_1 (SNAG_0118): tagatose 1,6-diphosphate aldolase [K01635; EC 4.1.2.40]
lacD_2 (SNAG_1085): tagatose 1,6-diphosphate aldolase [K01635; EC 4.1.2.40]
misCA (SNAG_0248): membrane protein insertase MisCA precursor [K03217]
misCB (SNAG_0320): membrane protein insertase MisCB precursor [K03217]
SNAG_0263: preprotein translocase subunit SecE [K03073]
SNAG_1177: preprotein translocase subunit SecG [K03075]
SNAG_1688: preprotein translocase subunit SecY [K03076]
SNAG_0252: preprotein translocase subunit YajC [K03210]
SNAG_0534: preprotein translocase subunit SecA [K03070; EC 7.4.2.8]
ftsY (SNAG_0923): signal recognition particle receptor FtsY [K03110]
ffh (SNAG_1137): signal recognition particle protein [K03106; EC 3.6.5.4]
